# RNA biosynthesis > RNA polymerase II-dependent transcription > transcription elongation

Organism: Quercus lobata
Source: MapMan bin assignment (PLAZA 5.0)

RNA biosynthesis > RNA polymerase II-dependent transcription > transcription elongation > PAF1C transcription initiation and elongation complex (12):
VIP4, QL10p057179, QL03p010974, PHP, QL10p021459, QL05p039342, QL11p000475, LOC115979374, QL04p095684, ELF7, VIP3, QL01p053501

RNA biosynthesis > RNA polymerase II-dependent transcription > transcription elongation > ELONGATOR transcription elongation complex (10):
- ABO1 (IKI3 family protein)
- ELO1 (Paxneb protein-like protein)
- ELO3 (radical SAM domain-containing protein / GCN5-related N-acetyltransferase (GNAT) family protein)
- ELP6 (elongator protein 6)
- LOC115975787 (elongator complex protein 5-like)
- LOC115978446 (elongator complex protein 2-like)
- LOC115978892 (KTI12-like, chromatin associated protein)
- QL01p010697
- QL02p051191
- QL02p051195

RNA biosynthesis > RNA polymerase II-dependent transcription > transcription elongation > SPT4-SPT5 transcription elongation complex (4):
LOC115953778 QL03p073673 QL02p025489 LOC115952019

RNA biosynthesis > RNA polymerase II-dependent transcription > transcription elongation > SPT6-IWS1 transcription elongation complex (5):
- GTB1 (global transcription factor group B1)
- LOC115987728 (transcription elongation factor SPT6 homolog)
- LOC115987746 (transcription elongation factor SPT6 homolog)
- QL07p013799
- QL12p001089

RNA biosynthesis > RNA polymerase II-dependent transcription > transcription elongation > regulatory protein (MINIYO) (1):
IYO

RNA biosynthesis > RNA polymerase II-dependent transcription > transcription elongation > TFIIs transcription elongation factor (1):
TFIIS

Identifier: 15.3.5
Parent bin: RNA biosynthesis > RNA polymerase II-dependent transcription
Child terms with annotated genes: RNA biosynthesis > RNA polymerase II-dependent transcription > transcription elongation > PAF1C transcription initiation and elongation complex (12); RNA biosynthesis > RNA polymerase II-dependent transcription > transcription elongation > ELONGATOR transcription elongation complex (10); RNA biosynthesis > RNA polymerase II-dependent transcription > transcription elongation > SPT4-SPT5 transcription elongation complex (4); RNA biosynthesis > RNA polymerase II-dependent transcription > transcription elongation > SPT6-IWS1 transcription elongation complex (5); RNA biosynthesis > RNA polymerase II-dependent transcription > transcription elongation > regulatory protein (MINIYO) (1); RNA biosynthesis > RNA polymerase II-dependent transcription > transcription elongation > TFIIs transcription elongation factor (1)
